GDP-L-fucose biosynthesis via de novo pathway in Phocaeicola vulgatus CL09T03C04

Class: Nucleotide-sugar biosynthesis. Proteins placed by automatic annotation (unreviewed entries).

Sub-pathway: GDP-L-fucose from GDP-alpha-D-mannose
Step 2 of 2: GDP-L-fucose synthase (EC 1.1.1.271). Genes: fcl (HMPREF1058_02652, I8ZPR9), fcl (HMPREF1058_00425, I9UJP2)
  GDP-beta-L-fucose + NADP(+) = GDP-4-dehydro-alpha-D-rhamnose + NADPH + H(+) [RHEA:18885]
